A KEGG organism pathway
Organism: Bordetella pseudohinzii (Prokaryotes > Bacteria > Betaproteobacteria > Bordetella)
Projected from a reference pathway through KEGG orthologs, so not all of it need apply to this organism.

Genes
BBN53_03135: RNA pyrophosphohydrolase [K08311; EC 3.6.1.-]
BBN53_05885: ribonuclease E [K08300; EC 3.1.26.12]
BBN53_06185: phosphopyruvate hydratase [K01689; EC 4.2.1.11]
BBN53_16385: polyribonucleotide nucleotidyltransferase [K00962; EC 2.7.7.8]
BBN53_00510: RNA helicase [K11927; EC 5.6.2.7]
BBN53_16950: ATP-dependent RNA helicase [K11927; EC 5.6.2.7]
BBN53_07700: ribonuclease R [K12573; EC 3.1.13.1]
BBN53_17070: ATP-dependent DNA helicase RecQ [K03654; EC 5.6.2.4]
BBN53_05160: transcription termination factor Rho [K03628]
BBN53_16710: molecular chaperone DnaK [K04043]
BBN53_17825: chaperonin GroL [K04077; EC 5.6.1.7]
BBN53_05385: RNA chaperone Hfq [K03666]
BBN53_13870: RNA degradosome polyphosphate kinase [K00937; EC 2.7.4.1]
BBN53_16500: polyphosphate kinase 2 [K22468; EC 2.7.4.34]
BBN53_03965: poly(A) polymerase [K00970; EC 2.7.7.19]

Name of this pathway: RNA degradation - Bordetella pseudohinzii
KEGG pathway bpdz03018
Class: Genetic Information Processing > Folding, sorting and degradation
